One subsystem of EMBL GEMs Thermomonospora chromogena DSM 43794, a genome-scale metabolic model of Thermomonospora chromogena DSM 43794: 3 reactions and 5 genes.
The model file names no subsystems; reactions are grouped by the subsystem or pathway that their identifiers have in BiGG, VMH, KEGG or MetaCyc, so a group may be only a fragment of its pathway.

1. Acyl-CoA dehydrogenase (butanoyl-CoA), EC 1.3.99.2
   Crotonoyl-CoA + H+ + NADH => Butanoyl-CoA + NAD+  (cytosol)
   Genes: WP_093259167.1 or WP_093261387.1 or WP_093261591.1 or WP_093262127.1

2. Acyl-CoA dehydrogenase (hexanoyl-CoA), EC 1.3.1.44
   H+ + Trans-Hex-2-enoyl-CoA + NADH => Hexanoyl-CoA (n-C6:0CoA) + NAD+  (cytosol)
   Genes: WP_093259167.1 or WP_093261591.1

3. Fatty acid  CoA ligase  tetradecanoate
   ATP + CoA + Tetradecanoate (n-C14:0) => AMP + Diphosphate + Tetradecanoyl-CoA (n-C14:0CoA)  (cytosol)
   Genes: WP_093262653.1

Subsystem: Fatty Acid Degradation